Viral protein interaction with cytokine and cytokine receptor - Myotis lucifugus (little brown bat)
KEGG pathway mlf04061
Organism: Myotis lucifugus (little brown bat) (Eukaryotes > Animals > Mammals > Chiroptera)
Genes are placed on KEGG's reference pathway by orthology. The organism may not use every step.
Class: Environmental Information Processing > Signaling molecules and interaction

Interactions and regulation (reference wiring, genes placed by orthology):
  Key: -> activation, -| inhibition, => induced expression, =| repressed expression, --- binding, -+- dissociation, ..> indirect effect, -/- lost interaction, ... state change.
  CCL5 group (CCL5, CCL16, 102437330 [CCL3], 102437642 [CCL3], 102436404 [CCL8], 106694584 [CCL15_23], 106694586 [CCL15_23], 106695611 [CCL15_23], 111823508 [CCL15_23], 102438563 [CCL13]) -> 102435663 [CCR1]
  CCL27 group (CCL5, CCL27, CCL28, 106694584 [CCL15_23], 106694586 [CCL15_23], 106695611 [CCL15_23], 111823508 [CCL15_23], 102438563 [CCL13], 102435888 [CCL11], 102437272 [CCL26], 111827909 [CCL27]) -> 102435356 [CCR3]
  CCL20 -> CCR6
  CXCL12 -> CXCR4/ACKR3
  IL10 -> IL10RB
  TNF -> TNFRSF1A; TNFRSF1B
  LTA -> TNFRSF1A; LTBR; TNFRSF1B; 102423379 [TNFRSF14]/102429397 [TNFRSF14]/106695795 [TNFRSF14]
  TNFSF14 -> LTBR; 102423379 [TNFRSF14]/102429397 [TNFRSF14]/106695795 [TNFRSF14]
  CCL17/CCL22/CCL5 -> CCR4
  CXCL8 group (CXCL8, PPBP, 102427247 [CXCL1_2_3], 102427544 [CXCL1_2_3], 102427867 [CXCL1_2_3], 106698092 [CXCL5_6], 102440500 [PPBP]) -> CXCR2
  IL6 -> IL6R
  102436404 [CCL8] group (CCL27, 102436404 [CCL8], 102438563 [CCL13], 102435576 [CCL2], 111827909 [CCL27]) -> CCR2
  CCL25 -> CCR9/ACKR4
  IL2 -> the complex of IL2RG + IL2RB + IL2RA; the complex of IL2RG + IL2RB
  TNFSF10 -> TNFRSF10A
  CCL27/CCL28/111827909 [CCL27] -> CCR10
  CXCL9 group (CXCL9, CXCL10, CXCL11, CXCL13, 102428187 [PF4]) -> CXCR3
  102423013 [XCL] -> XCR1
  IL18/IL37 -> the complex of IL18RAP + IL18R1
  CCL19 group (CCL19, 102421302 [CCL21], 102421604 [CCL21], 102434811 [CCL21]) -> ACKR4/CCR7
  IL19 group (IL19, IL20, IL24, 102420014 [IL20]) -> the complex of IL20RB + IL20RA
  102422480 [IL34] -> CSF1R
  CSF1 -> CSF1R
  IL20/IL24/102420014 [IL20] -> the complex of IL20RB + IL22RA1

Genes:
  TNF (102437558): tumor necrosis factor isoform X1 [K03156]
  TNFRSF1A (102419664): tumor necrosis factor receptor superfamily member 1A [K03158]
  LTBR (102420191): LOW QUALITY PROTEIN: tumor necrosis factor receptor superfamily member 3 [K03159]
  102435663: C-C chemokine receptor type 1 [K04176]
  CCR2 (102435043): C-C chemokine receptor type 2 [K04177]
  102435356: C-C chemokine receptor type 3 [K04178]
  CCR4 (102441189): C-C chemokine receptor type 4 [K04179]
  CCR6 (102416961): C-C chemokine receptor type 6 [K04181]
  CCR7 (102423820): C-C chemokine receptor type 7 [K04182]
  CCR8 (102417856): C-C chemokine receptor type 8 [K04183]
  CCR9 (102437212): C-C chemokine receptor type 9 isoform X2 [K04184]
  CCR10 (102417407): LOW QUALITY PROTEIN: C-C chemokine receptor type 10 [K04185]
  ACKR4 (102426453): atypical chemokine receptor 4 isoform X2 [K04186]
  CXCR3 (102435170): C-X-C chemokine receptor type 3 [K04188]
  CXCR4 (102427675): C-X-C chemokine receptor type 4 [K04189]
  CX3CR1 (102418175): CX3C chemokine receptor 1 [K04192]
  XCR1 (111822962): chemokine XC receptor 1 [K04193]
  ACKR3 (102418609): atypical chemokine receptor 3 [K04304]
  TNFSF10 (102441820): tumor necrosis factor ligand superfamily member 10 isoform X1 [K04721]
  TNFRSF10A (102424229): tumor necrosis factor receptor superfamily member 10A [K04722]
  CXCR2 (102417769): C-X-C chemokine receptor type 2 isoform X1 [K05050]
  IL6R (102438125): LOW QUALITY PROTEIN: interleukin-6 receptor subunit alpha [K05055]
  102441934: interleukin-6 receptor subunit beta-like [K05060]
  IL6ST (102443066): interleukin-6 receptor subunit beta [K05060]
  IL2RA (102427118): interleukin-2 receptor subunit alpha [K05068]
  IL2RB (102420320): LOW QUALITY PROTEIN: interleukin-2 receptor subunit beta [K05069]
  IL2RG (102441989): cytokine receptor common subunit gamma [K05070]
  CSF1R (102442629): macrophage colony-stimulating factor 1 receptor isoform X1 [K05090; EC 2.7.10.1]
  IL10RB (102426908): interleukin-10 receptor subunit beta [K05135]
  IL20RA (102440341): LOW QUALITY PROTEIN: interleukin-20 receptor subunit alpha [K05136]
  IL20RB (102437241): interleukin-20 receptor subunit beta isoform X3 [K05137]
  IL22RA1 (102432643): LOW QUALITY PROTEIN: interleukin-22 receptor subunit alpha-1 [K05138]
  TNFRSF1B (102429153): LOW QUALITY PROTEIN: tumor necrosis factor receptor superfamily member 1B [K05141]
  102423379: tumor necrosis factor receptor superfamily member 14 isoform X2 [K05152]
  102429397: tumor necrosis factor receptor superfamily member 14-like [K05152]
  106695795: tumor necrosis factor receptor superfamily member 14-like [K05152]
  IL18R1 (102438867): interleukin-18 receptor 1 [K05173]
  IL18RAP (102436410): interleukin-18 receptor accessory protein isoform X1 [K05174]
  IL6 (102431882): interleukin-6 [K05405]
  102428187: platelet factor 4 [K05407]
  102437330: C-C motif chemokine 3 [K05408]
  102437642: C-C motif chemokine 3 [K05408]
  CXCL9 (102425201): C-X-C motif chemokine 9 isoform X1 [K05416]
  IL2 (102433200): interleukin-2 [K05429]
  IL10 (102431174): interleukin-10 [K05443]
  IL19 (102442477): interleukin-19 isoform X1 [K05444]
  CSF1 (102429105): macrophage colony-stimulating factor 1 [K05453]
  LTA (111822966): lymphotoxin-alpha isoform X2 [K05468]
  TNFSF14 (102417863): tumor necrosis factor ligand superfamily member 14 [K05477]
  IL18 (102436271): interleukin-18 isoform X5 [K05482]
  IL37 (102432046): LOW QUALITY PROTEIN: interleukin-37 [K05485]
  102427247: C-X-C motif chemokine 1/2/3 [K05505]
  102427544: C-X-C motif chemokine 1/2/3 [K05505]
  102427867: C-X-C motif chemokine 1/2/3 [K05505]
  106698092: C-X-C motif chemokine 5/6 [K05506]
  102423013: C motif chemokine [K05507]
  106694584: C-C motif chemokine 15/23 [K05511]
  106694586: C-C motif chemokine 15/23 [K05511]
  106695611: C-C motif chemokine 15/23 [K05511]
  111823508: C-C motif chemokine 15/23 [K05511]
  CCL19 (102422508): C-C motif chemokine 19 [K05512]
  CCL28 (102437301): C-C motif chemokine 28 isoform X2 [K05513]
  102440500: platelet basic protein [K10029]
  PPBP (102441020): platelet basic protein isoform X1 [K10029]
  CXCL8 (102428495): interleukin-8 [K10030]
  CXCL12 (102416999): stromal cell-derived factor 1 isoform X1 [K10031]
  CXCL13 (102419149): C-X-C motif chemokine 13 [K10032]
  CXCL14 (102424059): C-X-C motif chemokine 14 [K10033]
  CCL5 (102438250): C-C motif chemokine 5 [K12499]
  CXCL10 (102427389): C-X-C motif chemokine 10 [K12671]
  CXCL11 (102427083): C-X-C motif chemokine 11 [K12672]
  102426459: C-C motif chemokine 4 [K12964]
  102437023: C-C motif chemokine 4 [K12964]
  CCL25 (102425806): C-C motif chemokine 25 [K13072]
  102435576: C-C motif chemokine 2 [K14624]
  CCL20 (102422229): C-C motif chemokine 20 isoform X1 [K14625]
  102421302: C-C motif chemokine 21 [K16062]
  102421604: C-C motif chemokine 21 [K16062]
  102434811: C-C motif chemokine 21 [K16062]
  102438563: C-C motif chemokine 13 [K16595]
  102436404: C-C motif chemokine 8 [K16596]
  102435888: C-C motif chemokine 11 [K16597]
  CCL27 (102422810): C-C motif chemokine 27 isoform X1 [K16598]
  111827909: C-C motif chemokine 27 [K16598]
  CCL17 (102438889): C-C motif chemokine 17 isoform X2 [K21083]
  CCL16 (102437940): C-C motif chemokine 16 [K21093]
  CCL22 (102429881): C-C motif chemokine 22 isoform X1 [K21095]
  102437272: C-C motif chemokine 26 [K21096]
  102422480: interleukin 34 [K22633]
  102420014: interleukin 20 [K22667]
  IL20 (102442792): interleukin-20 [K22667]
  IL24 (102416887): interleukin-24 isoform X5 [K22668]
